Lipoprotein biosynthesis (diacylglyceryl transfer) in Winogradskyella sediminis

Class: Protein modification. Proteins placed by automatic annotation (unreviewed entries).

Member: phosphatidylglycerol--prolipoprotein diacylglyceryl transferase (EC 2.5.1.145). Genes: lgt (SAMN04489797_2342, A0A1H1UTE9)
  L-cysteinyl-[prolipoprotein] + a 1,2-diacyl-sn-glycero-3-phospho-(1'-sn-glycerol) = an S-1,2-diacyl-sn-glyceryl-L-cysteinyl-[prolipoprotein] + sn-glycerol 1-phosphate + H(+) [RHEA:56712]
